Reactions with no subsystem in unclassified Lachnoclostridium (metagenomic species pangenome msp_1194) (part 2 of 2)
Subsystem of Gut microbiome atlas model msp_1194, a genome-scale metabolic model of unclassified Lachnoclostridium (metagenomic species pangenome msp_1194). It holds 378 reactions.

reaction | equation | compartment | EC | gene rule | PMID
Bilirubin beta-diglucuronide glucuronosohydrolase | 2 H2O + 6 H+ + Bilirubin-bisglucuronoside + Donor <-> 2 Glucuronate + D-Urobilinogen + Oxidized donor | cytosol | 1.-.-.-, 3.2.1.31 | - | -
Undecaprenyl-diphospho-N-acetylmuramoyl-(N-acetylglucosamine)- | ATP + NH3 + Undecaprenyl-diphospho-N-acetylmuramoyl--N-acetylglucosamine-L-ala-D-glu-meso-2-6-diaminopimeloyl-D-ala-D-ala -> ADP + Phosphate + H+ + Undecaprenyl-diphospho-N-acetylmuramoyl-(N-acetylglucosamine)-L-alanyl-D-glutaminyl-meso-2,6-diaminopimeloyl-D-alanyl-D-alanine | cytosol | 6.3.1.2 | - | -
Gal-beta1->3GalNAc-beta1->4Gal-beta1->4Glc-beta1->1'Cer | H2O + GA1 -> Galactose + GA2 | cytosol | 3.2.1.23 | - | -
beta-D-Galactosyl-1,4-beta-D-glucosylceramide | H2O + GA2 -> N-Acetyl-D-chondrosamine + LacCer | cytosol | 3.2.1.52 | - | -
rxn03548 | trans-3-Chloro-2-propene-1-ol -> 2 H+ + 3-Chloroallyl aldehyde | cytosol | 1.1.1.1 | - | -
rxn03549 | cis-3-Chloro-2-propene-1-ol -> 2 H+ + 3-Chloroallyl aldehyde | cytosol | 1.1.1.1 | - | -
trans-hexaprenyltranstransferase | Isopentenyldiphosphate + all-trans-Hexaprenyl diphosphate -> PPi + all-trans-Heptaprenyl diphosphate | cytosol | 2.5.1.30 | - | -
ATP:5-dehydro-2-deoxy-D-gluconate 6-phosphotransferase | ATP + DKH <-> ADP + DKHP | cytosol | 2.7.1.92 | - | -
di-trans,poly-cis-decaprenyl-diphosphate:isopentenyl-diphosphate | Isopentenyldiphosphate + all trans Decaprenyl diphosphate -> PPi + Bactoprenyl diphosphate | cytosol | 2.5.1.31 | - | -
murein polymerizing transglycosylase 2 (three linked units) | Undecaprenyl-diphospho-N-acetylmuramoyl--N-acetylglucosamine-L-ala-D-glu-meso-2-6-diaminopimeloyl-D-ala-D-ala + two linked disacharide pentapeptide murein units (uncrosslinked, middle of chain) <-> Bactoprenyl diphosphate + three linked disacharide pentapeptide murein units (uncrosslinked, middle of chain) | cytosol | - | - | -
murein crosslinking transpeptidase 1A:(A2pm->D-ala) (periplasm) | three linked disacharide pentapeptide murein units (uncrosslinked, middle of chain) <-> 2 D-Alanine + three disacharide linked murein units (pentapeptide crosslinked tetrapeptide (A2pm->D-ala) tetrapeptide corsslinked tetrapeptide (A2pm->D-ala)) (middle of chain) | cytosol | - | - | -
murein D,D-carboxypeptidase (murein5px4p) (periplasm) | H2O + two disacharide linked murein units, pentapeptide crosslinked tetrapeptide (A2pm->D-ala) (middle of chain) <-> D-Alanine + two disacharide linked murein units, tetrapeptide corsslinked tetrapeptide (A2pm->D-ala) (middle of chain) | cytosol | 3.4.16.4 | - | -
murein D,D-carboxypeptidase (murein5px4px4p) (periplasm) | H2O + three disacharide linked murein units (pentapeptide crosslinked tetrapeptide (A2pm->D-ala) tetrapeptide corsslinked tetrapeptide (A2pm->D-ala)) (middle of chain) <-> D-Alanine + three disacharide linked murein units (tetrapeptide crosslinked tetrapeptide (A2pm->D-ala) & tetrapeptide corsslinked tetrapeptide (A2pm->D-ala)) (middle of chain) | cytosol | 3.4.16.4 | - | -
murein D,D-carboxypeptidase (murein5p5p) (periplasm) | H2O + two linked disacharide pentapeptide murein units (uncrosslinked, middle of chain) <-> D-Alanine + two linked disacharide pentapeptide and tetrapeptide murein units (uncrosslinked, middle of chain) | cytosol | 3.4.16.4 | - | -
murein D,D-carboxypeptidase (murein5p4p) (periplasm) | H2O + two linked disacharide pentapeptide and tetrapeptide murein units (uncrosslinked, middle of chain) <-> D-Alanine + two linked disacharide tetrapeptide murein units (uncrosslinked, middle of chain) | cytosol | 3.4.16.4 | - | -
murein D,D-carboxypeptidase (murein5p3p) (periplasm) | H2O + two linked disacharide pentapeptide and tripeptide murein units (uncrosslinked, middle of chain) <-> D-Alanine + two linked disacharide tetrapeptide and tripeptide murein units (uncrosslinked, middle of chain) | cytosol | 3.4.16.4 | - | -
murein L,D-carboxypeptidase (murein4p3p) (periplasm) | H2O + two linked disacharide tetrapeptide and tripeptide murein units (uncrosslinked, middle of chain) <-> D-Alanine + two linked disacharide tripeptide murein units (uncrosslinked, middle of chain) | cytosol | 3.4.17.13 | - | -
murein D,D-endopeptidase (murein5px4p) (periplasm) | H2O + two disacharide linked murein units, pentapeptide crosslinked tetrapeptide (A2pm->D-ala) (middle of chain) <-> two linked disacharide pentapeptide and tetrapeptide murein units (uncrosslinked, middle of chain) | cytosol | - | - | -
5'-ribonucleotide phosphohydrolase | H2O + 5'-Ribonucleotide -> Phosphate + H+ + Ribonucleoside | cytosol | 3.1.3.5 | - | -
FACOAL140(ISO) | ATP + CoA + H+ + fa1 -> PPi + AMP + fa1coa | cytosol | 6.2.1.3 | - | -
FACOAL150(anteiso) | ATP + CoA + H+ + fa4 -> PPi + AMP + fa4coa | cytosol | 6.2.1.3 | - | -
FACOAL150(ISO) | ATP + CoA + H+ + fa3 -> PPi + AMP + fa3coa | cytosol | 6.2.1.3 | - | -
FACOAL160(ISO) | ATP + CoA + H+ + fa6 -> PPi + AMP + fa6coa | cytosol | 6.2.1.3 | - | -
FACOAL170(anteiso) | ATP + CoA + H+ + fa12 -> PPi + AMP + fa12coa | cytosol | 6.2.1.3 | - | -
FACOAL170(ISO) | ATP + CoA + H+ + fa11 -> PPi + AMP + fa11coa | cytosol | 6.2.1.3 | - | -
cysteine synthase (Thiosulfate) | H2S2O3 + O-Acetyl-L-serine + trdrd -> Acetate + Sulfite + L-Cysteine + trdox | cytosol | 4.2.99.8, 2.5.1.47, 2.5.1.49 | - | -
phosphopantothenate-cysteine ligase | CTP + L-Cysteine + 4-phosphopantothenate -> Phosphate + H+ + CDP + (R)-4'-Phosphopantothenoyl-L-cysteine | cytosol | 6.3.2.5 | - | -
Chloride:hydrogen-peroxide oxidoreductase | H2O2 + 2 Cl- + 2 RH <-> 2 H2O + 2 RCl | cytosol | 1.11.1.10 | - | -
chloride:hydrogen-peroxide oxidoreductase | H2O2 + Cl- + RH <-> 2 H2O + RCl | cytosol | 1.11.1.10 | - | -
rxn05778 | NADH + NH3 + 2-Oxo acid -> H2O + NAD + alpha-Amino acid | cytosol | 1.4.1.1, 1.4.1.2, 1.4.1.3, 1.4.1.4, 1.4.1.5, 1.4.1.7, 1.4.1.8, 1.4.1.9, 1.4.1.10, 1.4.1.12, 1.4.1.15, 1.4.1.19, 1.4.1.20 | - | -
rxn05779 | NADPH + NH3 + 2-Oxo acid -> H2O + NADP + alpha-Amino acid | cytosol | 1.4.1.1, 1.4.1.2, 1.4.1.3, 1.4.1.4, 1.4.1.5, 1.4.1.7, 1.4.1.8, 1.4.1.9, 1.4.1.10, 1.4.1.12, 1.4.1.15, 1.4.1.19, 1.4.1.20 | - | -
Acyl phosphate phosphohydrolase | H2O + Acyl phosphate -> Phosphate + Carboxylic acid + 2 H+ | cytosol | 3.6.1.7 | - | -
Secondary_alcohol:NAD+ oxidoreductase | NADH + H+ + Ketone -> NAD + Secondary alcohol | cytosol | 1.1.1.1 | - | -
L-Histidinal:NAD+ oxidoreductase | 2 NADH + H+ + L-Histidine -> H2O + 2 NAD + L-Histidinal | cytosol | 1.1.1.23 | - | -
2-Lysophosphatidylcholine acylhydrolase | 2 H2O + Lecithin -> 2 Carboxylic acid + 2 H+ + Glycerophosphocholine | cytosol | 3.1.1.5 | - | -
2,3-Dimethylmalate pyruvate-lyase | (2R,3S)-2,3-Dimethylmalate -> Pyruvate + Propionate | cytosol | 4.1.3.32 | - | -
triacylglycerol acylhydrolase | H2O + Triglyceride -> Carboxylic acid + H+ + 1,2-Diacyl-sn-glycerol | cytosol | 3.1.1.3, 3.1.1.34, 3.1.1.79 | - | -
1,2-Diacyl-sn-glycerol acylhydrolase | H2O + 1,2-Diacyl-sn-glycerol -> Carboxylic acid + H+ + 2-Glyceride | cytosol | 3.1.1.3 | - | -
acyl-[acyl-carrier-protein]:NAD+ oxidoreductase | NADH + H+ + trans-2,3-Dehydroacyl-[acyl-carrier protein] -> NAD + Acyl-[acyl-carrier protein] | cytosol | 1.3.1.9 | - | -
NADH:ubiquinone oxidoreductase | NADH + H+ + Q -> NAD + QH2 | cytosol | 1.6.5.3 | - | -
1-Haloalkane halidohydrolase | H2O + 1-Haloalkane <-> H+ + 1-Alcohol + Halide | cytosol | 3.8.1.5 | - | -
(S)-2-haloacid halidohydrolase | H2O + (S)-2-Haloacid <-> 2 H+ + Halide + (R)-2-Hydroxyacid | cytosol | 3.8.1.2, 3.8.1.10 | - | -
rxn06285 | S-Adenosyl-L-methionine + DNA adenine -> S-Adenosyl-homocysteine + H+ + DNA 6-methylaminopurine | cytosol | 2.1.1.72 | - | -
tRNA-uridine uracilmutase | tRNA uridine -> tRNA pseudouridine | cytosol | 5.4.99.12 | - | -
alpha-L-fucoside fucohydrolase | H2O + alpha-L-Fucoside -> Alcohol + L-Fucose | cytosol | 3.2.1.51 | - | -
(3R)-3-Hydroxyacyl-CoA hydro-lyase | (R)-3-Hydroxyacyl-CoA <-> H2O + cis-2,3-Dehydroacyl-CoA | cytosol | 4.2.1.17 | - | -
tRNA-guanine:queuine tRNA-ribosyltransferase | Base Q + tRNA guanine -> H+ + Guanine + tRNA queuine | cytosol | 2.4.2.29 | - | -
S-(2-Hydroxyacyl)glutathione hydrolase | H2O + S-(2-Hydroxyacyl)glutathione -> GSH + 2-Hydroxy carboxylate | cytosol | 3.1.2.6 | - | -
arsenate reductase | 2 GSH + 2 H+ + Arsenate <-> H2O + Oxidized glutathione + Arsenite | cytosol | 1.20.4.1 | - | -
glutathione:NAD+ oxidoreductase | NADH + H+ + Oxidized glutathione -> NAD + 2 GSH | cytosol | 1.8.1.7 | - | -
Aminoacyl-tRNA aminoacylhydrolase | H2O + N-Substituted aminoacyl-tRNA -> H+ + tRNA + N-Substituted amino acid | cytosol | 3.1.1.29 | - | -
2'-Deoxyribonucleoside diphosphate:oxidized-thioredoxin | trdrd + Ribonucleoside diphosphate -> H2O + 2'-Deoxyribonucleoside diphosphate + trdox | cytosol | 1.17.4.1 | - | -
2'-Deoxyribonucleoside triphosphate:oxydized-thioredoxin | Ribonucleoside triphosphate + trdrd -> H2O + 2'-Deoxyribonucleoside triphosphate + trdox | cytosol | 1.17.4.2 | - | -
Digalactosyl-diacylglycerol galactohydrolase | H2O + DGDG -> Galactose + MGDG | cytosol | 3.2.1.22 | - | -
Biotin:apo-[acetyl-CoA:carbondioxide ligase (ADP-forming)] ligase | ATP + H+ + BIOT + Apo-[acetyl-CoA carboxylase] -> PPi + AMP + Holo-[acetyl-CoA carboxylase] | cytosol | 6.3.4.15 | - | -
D-Galactosyl-N-acetyl-D-galactosaminyl-(N-acetylneuraminyl)-D- | H2O + GM1 -> Galactose + GM2 | cytosol | 3.2.1.23 | - | -
Formate acetyltransferase-glycine | S-Adenosyl-L-methionine + Dihydroflavodoxin + [Formate C-acetyltransferase]-glycine <-> L-Methionine + 5'-Deoxyadenosine + Flavodoxin semiquinone + [Formate C-acetyltransferase]-glycin-2-yl radical | cytosol | 1.97.1.4 | - | -
Cyanoglycoside glucohydrolase | H2O + Cyanoglycoside -> D-Glucose + Cyanohydrin | cytosol | 3.2.1.21 | - | -
rxn06889 | cis-3-Chloro-2-propene-1-ol -> 2 H+ + cis-3-Chloroallyl aldehyde | cytosol | 1.1.1.1 | - | -
Formyl-L-methionyl peptide amidohydrolase | H2O + Formyl-L-methionyl peptide <-> Formate + H+ + Methionyl peptide | cytosol | 3.5.1.88 | - | -
rubredoxin:superoxide oxidoreductase | 2 H+ + O2- + Reduced rubredoxin <-> H2O2 + Oxidized rubredoxin | cytosol | 1.15.1.2 | - | -
FAD AMP-lyase (cyclic-FMN-forming) | AMP + Riboflavin cyclic-4',5'-phosphate -> FAD | cytosol | 4.6.1.15 | - | -
rxn07846 | 2 GTP <-> 2 PPi + cdiGMP | cytosol | 4.6.1.- | - | -
3-oxoacyl-[acyl-carrier-protein] reductase (n-C12:1) | NADPH + H+ + 3-oxo-cis-dodec-5-enoyl-[acyl-carrier protein] -> NADP + (R)-3-hydroxy-cis-dodec-5-enoyl-[acyl-carrier protein] | cytosol | 1.1.1.100 | - | -
3-oxoacyl-[acyl-carrier-protein] reductase (n-C14:1) | NADPH + H+ + 3-oxo-cis-myristol-7-eoyl-[acyl-carrier protein] -> NADP + (R)-3-hydroxy-cis-myristol-7-eoyl-[acyl-carrier protein] | cytosol | 1.1.1.100 | - | -
3-oxoacyl-[acyl-carrier-protein] reductase (n-C16:1) | NADPH + H+ + 3-oxo-cis-palm-9-eoyl-[acyl-carrier protein] -> NADP + (R)-3-hydroxy-cis-palm-9-eoyl-[acyl-carrier protein] | cytosol | 1.1.1.100 | - | -
3-oxoacyl-[acyl-carrier-protein] reductase (n-C18:0) | NADPH + H+ + 3-Oxooctadecanoyl-[acyl-carrier protein] -> NADP + R-3-Hydroxyoctadecanoyl-acyl-carrierprotein- | cytosol | 1.1.1.100 | - | -
3-oxoacyl-[acyl-carrier-protein] reductase (n-C18:1) | NADPH + H+ + 3-oxo-cis-vacc-11-enoyl-[acyl-carrier protein] -> NADP + (R)-3-hydroxy-cis-vacc-11-enoyl-[acyl-carrier protein] | cytosol | 1.1.1.100 | - | -
3-oxoacyl-[acyl-carrier-protein] reductase (n-C4:0) | NADPH + H+ + Acetoacetyl-ACP -> NADP + (R)-3-Hydroxyacyl-[acyl-carrier protein] | cytosol | 1.1.1.100 | - | -
Arbutin 6-phosphate glucohydrolase | H2O + Arbutin-6P -> D-glucose-6-phosphate + Quinol | cytosol | 3.2.1.86 | - | -
diacylglycerol kinase (n-C12:0) | ATP + 1,2-Diacyl-sn-glycerol didodecanoyl -> ADP + 1,2-didodecanoyl-sn-glycerol 3-phosphate | cytosol | 2.7.1.107 | - | -
diacylglycerol kinase (n-C14:0) | ATP + 1,2-Diacyl-sn-glycerol ditetradecanoyl -> ADP + 1,2-ditetradecanoyl-sn-glycerol 3-phosphate | cytosol | 2.7.1.107 | - | -
diacylglycerol kinase (n-C14:1) | ATP + 1,2-Diacyl-sn-glycerol ditetradec-7-enoyl -> ADP + 1,2-ditetradec-7-enoyl-sn-glycerol 3-phosphate | cytosol | 2.7.1.107 | - | -
diacylglycerol kinase (n-C16:0) | ATP + 1,2-Diacyl-sn-glycerol dihexadecanoyl -> ADP + 1,2-dihexadecanoyl-sn-glycerol 3-phosphate | cytosol | 2.7.1.107 | - | -
diacylglycerol kinase (n-C16:1) | ATP + 1,2-Diacyl-sn-glycerol dihexadec-9-enoyl -> ADP + 1,2-dihexadec-9-enoyl-sn-glycerol 3-phosphate | cytosol | 2.7.1.107 | - | -
diacylglycerol kinase (n-C18:0) | ATP + 1,2-Diacyl-sn-glycerol dioctadecanoyl -> ADP + 1,2-dioctadecanoyl-sn-glycerol 3-phosphate | cytosol | 2.7.1.107 | - | -
diacylglycerol kinase (n-C18:1) | ATP + 1,2-Diacyl-sn-glycerol dioctadec-11-enoyl -> ADP + 1,2-dioctadec-11-enoyl-sn-glycerol 3-phosphate | cytosol | 2.7.1.107 | - | -
enoyl-[acyl-carrier-protein] reductase (NADH) (n-C12:1) | NADH + H+ + trans-3-cis-5-dodecenoyl-[acyl-carrier protein] -> NAD + cis-dodec-5-enoyl-[acyl-carrier protein] | cytosol | 1.3.1.9 | - | -
enoyl-[acyl-carrier-protein] reductase (NADH) (n-C14:1) | NADH + H+ + trans-3-cis-7-myristoleoyl-[acyl-carrier protein] -> NAD + Tetradecenoyl-ACP | cytosol | 1.3.1.9 | - | -
enoyl-[acyl-carrier-protein] reductase (NADH) (n-C16:1) | NADH + H+ + trans-3-cis-9-palmitoleoyl-[acyl-carrier protein] -> NAD + Hexadecenoyl-ACP | cytosol | 1.3.1.9 | - | -
enoyl-[acyl-carrier-protein] reductase (NADH) (n-C18:0) | NADH + H+ + trans-octadec-2-enoyl-[acyl-carrier protein] -> NAD + Octadecanoyl-ACP | cytosol | 1.3.1.9 | - | -
enoyl-[acyl-carrier-protein] reductase (NADH) (n-C18:1) | NADH + H+ + trans-3-cis-11-vacceoyl-[acyl-carrier protein] -> NAD + Octadecenoyl-ACP | cytosol | 1.3.1.9 | - | -
3-hydroxyacyl-CoA dehydratase (3-hydroxyoctadecanoyl-CoA) | H2O + (2E)-Octadecenoyl-CoA -> (S)-3-Hydroxyoctadecanoyl-CoA | cytosol | 4.2.1.17 | - | -
3-hydroxyacyl-CoA dehydrogenase (3-oxooctadecanoyl-CoA) | NAD + (S)-3-Hydroxyoctadecanoyl-CoA <-> NADH + H+ + 3-Oxostearoyl-CoA | cytosol | 1.1.1.35 | - | -
fatty-acid-CoA ligase (decanoate transport via vectoral Co-A coupling) | ATP + CoA + H+ + Decanoate -> PPi + AMP + Decanoyl-CoA | cytosol | 6.2.1.3 | - | -
fatty-acid-CoA ligase (hexanoate transport via vectoral Co-A coupling) | ATP + CoA + H+ + Hexanoate -> PPi + AMP + Hexanoyl-CoA | cytosol | 6.2.1.3 | - | -
fatty-acid-CoA ligase (octanoate transport via vectoral Co-A coupling) | ATP + CoA + H+ + octanoate -> PPi + AMP + Octanoyl-CoA | cytosol | 6.2.1.3 | - | -
Glycerophosphodiester phosphodiesterase (Glycerophosphoserine) | H2O + Glycerophosphoserine -> L-Serine + Glycerol-3-phosphate | cytosol | 3.1.4.46 | - | -
Phosphatidylserine syntase (Ecoli) | L-Serine + CDP-diacylglycerol -> CMP + phosphatidylserine (Ecoli) | cytosol | 2.7.8.8 | - | -
Lysophospholipase L1 (2-acylglycerophosphoethanolamine, n-C12:0) (periplasm) | H2O + 1-Acyl-sn-glycero-3-phosphoethanolamine dodecanoyl -> H+ + Glycerophosphoethanolamine + ddca | cytosol | 3.1.1.5 | - | -
Lysophospholipase L1 (2-acylglycerophosphoethanolamine, n-C14:0) (periplasm) | H2O + 1-Acyl-sn-glycero-3-phosphoethanolamine tetradecanoyl -> H+ + Glycerophosphoethanolamine + Myristic acid | cytosol | 3.1.1.5 | - | -
Lysophospholipase L1 (2-acylglycerophosphoethanolamine, n-C14:1) (periplasm) | H2O + 1-Acyl-sn-glycero-3-phosphoethanolamine tetradec-7-enoyl -> H+ + Glycerophosphoethanolamine + tetradecenoate | cytosol | 3.1.1.5 | - | -
Lysophospholipase L1 (2-acylglycerophosphoethanolamine, n-C16:0) (periplasm) | H2O + 1-Acyl-sn-glycero-3-phosphoethanolamine hexadecanoyl -> H+ + Palmitate + Glycerophosphoethanolamine | cytosol | 3.1.1.5 | - | -
Lysophospholipase L1 (2-acylglycerophosphoethanolamine, n-C16:1) (periplasm) | H2O + 1-Acyl-sn-glycero-3-phosphoethanolamine hexadec-9-enoyl -> H+ + Glycerophosphoethanolamine + hexadecenoate | cytosol | 3.1.1.5 | - | -
Lysophospholipase L1 (2-acylglycerophosphoethanolamine, n-C18:0) (periplasm) | H2O + H+ + L-2-Lysophosphatidylethanolamine -> Glycerophosphoethanolamine + ocdca | cytosol | 3.1.1.5 | - | -
Lysophospholipase L1 (2-acylglycerophosphoethanolamine, n-C18:1) (periplasm) | H2O + L-2-Lysophosphatidylethanolamine -> H+ + Glycerophosphoethanolamine + octadecenoate | cytosol | 3.1.1.5 | - | -
Lysophospholipase L1 (2-acylglycerophosphoglycerol, n-C12:0) (periplasm) | H2O + 1-Acyl-sn-glycero-3-phosphoglycerol dodecanoyl -> H+ + ddca + Glycerophosphoglycerol | cytosol | 3.1.1.5 | - | -
Glycerophosphodiester phosphodiesterase (Glycerophosphoglycerol) | H2O + Glycerophosphoglycerol -> Glycerol-3-phosphate + Glycerol | cytosol | 3.1.4.46 | - | -
Lysophospholipase L1 (2-acylglycerophosphoglycerol, n-C14:0) (periplasm) | H2O + 1-Acyl-sn-glycero-3-phosphoglycerol tetradecanoyl -> H+ + Glycerophosphoglycerol + Myristic acid | cytosol | 3.1.1.5 | - | -
Lysophospholipase L1 (2-acylglycerophosphoglycerol, n-C14:1) (periplasm) | H2O + 1-Acyl-sn-glycero-3-phosphoglycerol tetradec-7-enoyl -> H+ + Glycerophosphoglycerol + tetradecenoate | cytosol | 3.1.1.5 | - | -
Lysophospholipase L1 (2-acylglycerophosphoglycerol, n-C16:0) (periplasm) | H2O + 1-Acyl-sn-glycero-3-phosphoglycerol hexadecanoyl -> H+ + Palmitate + Glycerophosphoglycerol | cytosol | 3.1.1.5 | - | -
Lysophospholipase L1 (2-acylglycerophosphoglycerol, n-C16:1) (periplasm) | H2O + 1-Acyl-sn-glycero-3-phosphoglycerol hexadec-9-enoyl -> H+ + Glycerophosphoglycerol + hexadecenoate | cytosol | 3.1.1.5 | - | -
Lysophospholipase L1 (2-acylglycerophosphoglycerol, n-C18:0) (periplasm) | H2O + 1-Acyl-sn-glycero-3-phosphoglycerol octadecanoyl -> H+ + ocdca + Glycerophosphoglycerol | cytosol | 3.1.1.5 | - | -
Lysophospholipase L1 (2-acylglycerophosphoglycerol, n-C18:1) (periplasm) | H2O + 1-Acyl-sn-glycero-3-phosphoglycerol octadec-11-enoyl -> H+ + Glycerophosphoglycerol + octadecenoate | cytosol | 3.1.1.5 | - | -
Lysophospholipase L2 (2-acylglycerophosphotidate, n-C12:0) | H2O + 2-dodecanoyl-sn-glycerol 3-phosphate -> H+ + Glycerol-3-phosphate + ddca | cytosol | 3.1.1.5 | - | -
Lysophospholipase L2 (2-acylglycerophosphotidate, n-C14:0) | H2O + 2-tetradecanoyl-sn-glycerol 3-phosphate -> H+ + Glycerol-3-phosphate + Myristic acid | cytosol | 3.1.1.5 | - | -
Lysophospholipase L2 (2-acylglycerophosphotidate, n-C14:1) | H2O + 2-tetradec-7-enoyl-sn-glycerol 3-phosphate -> H+ + Glycerol-3-phosphate + tetradecenoate | cytosol | 3.1.1.5 | - | -
Lysophospholipase L2 (2-acylglycerophosphotidate, n-C16:0) | H2O + 2-hexadecanoyl-sn-glycerol 3-phosphate -> H+ + Glycerol-3-phosphate + Palmitate | cytosol | 3.1.1.5 | - | -
Lysophospholipase L2 (2-acylglycerophosphotidate, n-C16:1) | H2O + 2-hexadec-9-enoyl-sn-glycerol 3-phosphate -> H+ + Glycerol-3-phosphate + hexadecenoate | cytosol | 3.1.1.5 | - | -
Lysophospholipase L2 (2-acylglycerophosphotidate, n-C18:0) | H2O + 2-octadecanoyl-sn-glycerol 3-phosphate -> H+ + Glycerol-3-phosphate + ocdca | cytosol | 3.1.1.5 | - | -
Lysophospholipase L2 (2-acylglycerophosphotidate, n-C18:1) | H2O + 2-octadec-11-enoyl-sn-glycerol 3-phosphate -> H+ + Glycerol-3-phosphate + octadecenoate | cytosol | 3.1.1.5 | - | -
Lysophospholipase L2 (2-acylglycerophosphoethanolamine, n-C12:0) | H2O + 2-Acyl-sn-glycero-3-phosphoethanolamine dodecanoyl -> H+ + Glycerophosphoethanolamine + ddca | cytosol | 3.1.1.5 | - | -
Lysophospholipase L2 (2-acylglycerophosphoethanolamine, n-C14:0) | H2O + 2-Acyl-sn-glycero-3-phosphoethanolamine tetradecanoyl -> H+ + Glycerophosphoethanolamine + Myristic acid | cytosol | 3.1.1.5 | - | -
Lysophospholipase L2 (2-acylglycerophosphoethanolamine, n-C14:1) | H2O + 2-Acyl-sn-glycero-3-phosphoethanolamine tetradec-7-enoyl -> H+ + Glycerophosphoethanolamine + tetradecenoate | cytosol | 3.1.1.5 | - | -
Lysophospholipase L2 (2-acylglycerophosphoethanolamine, n-C16:0) | H2O + 2-Acyl-sn-glycero-3-phosphoethanolamine (n-C16:0) -> H+ + Palmitate + Glycerophosphoethanolamine | cytosol | 3.1.1.5 | - | -
Lysophospholipase L2 (2-acylglycerophosphoethanolamine, n-C16:1) | H2O + 2-Acyl-sn-glycero-3-phosphoethanolamine hexadec-9-enoyl -> H+ + Glycerophosphoethanolamine + hexadecenoate | cytosol | 3.1.1.5 | - | -
Lysophospholipase L2 (2-acylglycerophosphoethanolamine, n-C18:0) | H2O + 2-Acyl-sn-glycero-3-phosphoethanolamine (n-C18:0) -> H+ + Glycerophosphoethanolamine + ocdca | cytosol | 3.1.1.5 | - | -
Lysophospholipase L2 (2-acylglycerophosphoethanolamine, n-C18:1) | H2O + 2-Acyl-sn-glycero-3-phosphoethanolamine octadec-11-enoyl -> H+ + Glycerophosphoethanolamine + octadecenoate | cytosol | 3.1.1.5 | - | -
Lysophospholipase L2 (2-acylglycerophosphoglycerol, n-C12:0) | H2O + 2-Acyl-sn-glycero-3-phosphoglycerol dodecanoyl -> H+ + ddca + Glycerophosphoglycerol | cytosol | 3.1.1.5 | - | -
Lysophospholipase L2 (2-acylglycerophosphoglycerol, n-C14:0) | H2O + 2-Acyl-sn-glycero-3-phosphoglycerol tetradecanoyl -> H+ + Glycerophosphoglycerol + Myristic acid | cytosol | 3.1.1.5 | - | -
Lysophospholipase L2 (2-acylglycerophosphoglycerol, n-C14:1) | H2O + 2-Acyl-sn-glycero-3-phosphoglycerol tetradec-7-enoyl -> H+ + Glycerophosphoglycerol + tetradecenoate | cytosol | 3.1.1.5 | - | -
Lysophospholipase L2 (2-acylglycerophosphoglycerol, n-C16:0) | H2O + 2-Acyl-sn-glycero-3-phosphoglycerol hexadecanoyl -> H+ + Palmitate + Glycerophosphoglycerol | cytosol | 3.1.1.5 | - | -
Lysophospholipase L2 (2-acylglycerophosphoglycerol, n-C16:1) | H2O + 2-Acyl-sn-glycero-3-phosphoglycerol hexadec-9-enoyl -> H+ + Glycerophosphoglycerol + hexadecenoate | cytosol | 3.1.1.5 | - | -
Lysophospholipase L2 (2-acylglycerophosphoglycerol, n-C18:0) | H2O + 2-Acyl-sn-glycero-3-phosphoglycerol octadecanoyl -> H+ + ocdca + Glycerophosphoglycerol | cytosol | 3.1.1.5 | - | -
Lysophospholipase L2 (2-acylglycerophosphoglycerol, n-C18:1) | H2O + 2-Acyl-sn-glycero-3-phosphoglycerol octadec-11-enoyl -> H+ + Glycerophosphoglycerol + octadecenoate | cytosol | 3.1.1.5 | - | -
murein L,D-carboxypeptidase (murein5px4p) (periplasm) | H2O + two disacharide linked murein units, pentapeptide crosslinked tetrapeptide (A2pm->D-ala) (middle of chain) <-> Ala-Ala + two disacharide linked murein units, tripeptide crosslinked tetrapeptide (A2pm->D-ala) (middle of chain) | cytosol | 3.4.17.13 | - | -
murein L,D-carboxypeptidase (murein5p5p) (periplasm) | H2O + two linked disacharide pentapeptide murein units (uncrosslinked, middle of chain) <-> Ala-Ala + two linked disacharide pentapeptide and tripeptide murein units (uncrosslinked, middle of chain) | cytosol | 3.4.17.13 | - | -
5'-nucleotidase (dIMP) | H2O + dIMP -> Phosphate + H+ + Deoxyinosine | cytosol | 3.1.3.5 | - | -
Nucleoside triphosphate tripolyhydrolase | H2O + GTP -> H+ + Guanosine + Triphosphate | cytosol | 3.1.5.1 | - | -
polyphosphate kinase | ATP + Phosphate + H+ <-> ADP + PPi | cytosol | 2.7.4.1 | - | -
UDP-N-acetyl-D-glucosamine pyrophosphohydrolase (periplasm) | H2O + UDP-N-acetylglucosamine -> UMP + N-Acetyl-D-glucosamine1-phosphate | cytosol | 3.6.1.45 | - | -
N-acetyl-D-glucosamine 1-phosphatase (periplasm) | H2O + N-Acetyl-D-glucosamine1-phosphate -> Phosphate + H+ + N-Acetyl-D-glucosamine | cytosol | 3.1.3.10 | - | -
UDPgalactose pyrophosphohydrolase | H2O + UDP-galactose -> UMP + D-Galactose 1-phosphate | cytosol | 3.6.1.45 | - | -
D-galactose 1-phosphatase | H2O + D-Galactose 1-phosphate -> Phosphate + H+ + Galactose | cytosol | 3.1.3.10 | - | -
UDP-D-glucuronate pyrophosphohydrolase (periplasm) | H2O + UDPglucuronate -> UMP + D-Glucuronate 1-phosphate | cytosol | 3.6.1.45 | - | -
1,4-alpha-glucan branching enzyme | Amylose <-> Glycogen | cytosol | 2.4.1.18 | - | -
cpd00155 phosphorylase | Phosphate + H+ + Glycogen <-> Glucose-1-phosphate + glycogen(n-1) | cytosol | 2.4.1.1 | - | -
glycogen phosphorylase | Phosphate + H+ + branching glycogen <-> Glucose-1-phosphate + glycogen(n-1)branch | cytosol | 2.4.1.1 | - | -
glycogen synthase (ADPGlc) | ADPglucose + glycogen(n-1) <-> ADP + Glycogen | cytosol | 2.4.1.21 | - | -
1,4-alpha-glucan branching enzyme (glycogen -> bglycogen) | Glycogen <-> branching glycogen | cytosol | 2.4.1.18 | - | -
methyisocitrate lyase, mitochondrial | 2-Methylcitrate -> Pyruvate + Succinate | cytosol | 4.1.3.30 | - | -
glutamate-5-semialdehyde dehydrogenase | NADH + L-Glutamyl 5-phosphate <-> NAD + Phosphate + L-Glutamate5-semialdehyde | cytosol | 1.2.1.41 | - | -
fatty-acid--CoA ligase (n-C26:0), peroxisomal | ATP + CoA + H+ + hexacosanoate -> PPi + AMP + Hexacosanoyl-CoA | cytosol | 6.2.1.3 | - | -
fatty-acid--CoA ligase (n-C24:0), peroxisomal | ATP + CoA + H+ + tetracosanoate -> PPi + AMP + Lignoceroyl-CoA | cytosol | 6.2.1.3 | - | -
fatty-acid--CoA ligase (octadecynoate) | ATP + CoA + H+ + octadecynoate -> PPi + AMP + Octadecynoyl-CoA | cytosol | 6.2.1.3 | - | -
3-hydroxyacyl-CoA dehydrogenase (3-oxohexacosyl-CoA), peroxisomal | NADH + H+ + 3-Oxohexacosyl-CoA -> NAD + (S)-3-Hydroxyhexacosyl-CoA | cytosol | 1.1.1.35 | - | -
3-hydroxyacyl-CoA dehydratase (3-hydroxyhexacosyl-CoA), peroxisomal | H2O + trans-Hexacos-2-enoyl-CoA <-> (S)-3-Hydroxyhexacosyl-CoA | cytosol | 4.2.1.17 | - | -
mevalonate kinase (ctp) | CTP + Mevalonic acid -> CDP + 5-phosphomevalonate | cytosol | 2.7.1.36 | - | -
4-amino-5-hydroxymethyl-2-methylpyrimidine synthetase | AIR -> Phosphate + Glycolaldehyde + Toxopyrimidine | cytosol | - | - | -
cytosine 5-methyltransferase | S-Adenosyl-L-methionine + Cytosine -> S-Adenosyl-homocysteine + H+ + 5-Methylcytosine | cytosol | 2.1.1.37 | - | -
dihydroxy-acid dehydratase (2,3-dihydroxy-3-methylpentanoate) | 2,3-Dihydroxy-3-methylvalerate -> H2O + (R)-2-Oxo-3-methylpentanoate | cytosol | 4.2.1.9 | - | -
alpha-amylase | Starch <-> Dextrin | cytosol | 3.2.1.1 | - | -
Salicin 6-phosphate glucohydrolase | H2O + Salicin-6P -> D-glucose-6-phosphate + Saligenin | cytosol | 3.2.1.86 | - | -
xylan 1,4-beta-xylosidase | H2O + 1,4-beta-D-Xylan <-> Xylose | cytosol | 3.2.1.37 | - | -
fatty-acid--CoA ligase (Iso-C16:1) | ATP + CoA + Fatty acid (Iso-C16:1) -> PPi + AMP + Iso-C16:1 CoA | cytosol | 6.2.1.3 | - | -
fatty-acid--CoA ligase (anteiso-C17:1) | ATP + CoA + Fatty acid (Anteiso-C17:1) -> PPi + AMP + Anteiso-C17:1 CoA | cytosol | 6.2.1.3 | - | -
fatty-acid--CoA ligase (Iso-C17:1) | ATP + CoA + Fatty acid (Iso-C17:1) -> PPi + AMP + Iso-C17:1 CoA | cytosol | 6.2.1.3 | - | -
NAD kinase (dTTP) | NAD + TTP -> NADP + dTDP | cytosol | 2.7.1.23 | - | -
cob(I)alamin adenosyltransferase | H2O + ATP + Cbl <-> Phosphate + PPi + Calomide | cytosol | 2.5.1.17 | - | -
Teichoic acid (unsubstituted) export | Prenol-45n teichoic acid + Peptidoglycan polymer (n-1 subunits) -> Undecaprenylphosphate + glycerol teichoic acid (n=45), linked, unsubstituted | cytosol | 3.6.3.40 | - | -
Teichoic acid (D-alanine substituted) export | Prenol-45n teichoic acid-alanine substituted + Peptidoglycan polymer (n-1 subunits) -> Undecaprenylphosphate + glycerol teichoic acid (n=45), linked, D-ala substituted | cytosol | 3.6.3.40 | - | -
isoheptadecanoyl-Diacylglycerol kinase | ATP + 1,2-Diisoheptadecanoyl-sn-glycerol -> ADP + 1,2-diisoheptadecanoyl-sn-glycerol 3-phosphate | cytosol | 2.7.1.107 | - | -
anteisoheptadecanoyl-Diacylglycerol kinase | ATP + 1,2-Dianteisoheptadecanoyl-sn-glycerol -> ADP + 1,2-dianteisoheptadecanoyl-sn-glycerol 3-phosphate | cytosol | 2.7.1.107 | - | -
isotetradecanoyl-Diacylglycerol kinase | ATP + 1,2-Diisotetradecanoyl-sn-glycerol -> ADP + 1,2-diisotetradecanoyl-sn-glycerol 3-phosphate | cytosol | 2.7.1.107 | - | -
isopentadecanoyl-Diacylglycerol kinase | ATP + 1,2-Diisopentadecanoyl-sn-glycerol -> ADP + 1,2-diisopentadecanoyl-sn-glycerol 3-phosphate | cytosol | 2.7.1.107 | - | -
anteisopentadecanoyl-Diacylglycerol kinase | ATP + 1,2-Dianteisopentadecanoyl-sn-glycerol -> ADP + 1,2-dianteisopentadecanoyl-sn-glycerol 3-phosphate | cytosol | 2.7.1.107 | - | -
isohexadecanoyl-Diacylglycerol kinase | ATP + 1,2-Diisohexadecanoyl-sn-glycerol -> ADP + 1,2-diisohexadecanoyl-sn-glycerol 3-phosphate | cytosol | 2.7.1.107 | - | -
fatty-acid--CoA ligase (Iso-C14:0) | ATP + CoA + H+ + fa1 -> PPi + AMP + Iso-C14:0 CoA | cytosol | 6.2.1.3 | - | -
fatty-acid--CoA ligase (anteiso-C15:0) | ATP + CoA + H+ + fa4 -> PPi + AMP + Anteiso-C15:0 CoA | cytosol | 6.2.1.3 | - | -
fatty-acid--CoA ligase (Iso-C15:0) | ATP + CoA + H+ + fa3 -> PPi + AMP + Iso-C15:0 CoA | cytosol | 6.2.1.3 | - | -
fatty-acid--CoA ligase (Iso-C16:0) | ATP + CoA + H+ + fa6 -> PPi + AMP + Iso-C16:0 CoA | cytosol | 6.2.1.3 | - | -
fatty-acid--CoA ligase (anteiso-C17:0) | ATP + CoA + H+ + fa12 -> PPi + AMP + Anteiso-C17:0 CoA | cytosol | 6.2.1.3 | - | -
fatty-acid--CoA ligase (Iso-C17:0) | ATP + CoA + H+ + fa11 -> PPi + AMP + Iso-C17:0 CoA | cytosol | 6.2.1.3 | - | -
S-Adenosyl-L-methionine:tRNA (guanine-N7-)-methyltransferase | S-Adenosyl-L-methionine + tRNA guanine -> S-Adenosyl-homocysteine + tRNA containing N7-methylguanine | cytosol | 2.1.1.33 | - | -
rxn11599 | H2O + Penicillin G -> H+ + Benzylpenicilloic acid | cytosol | 3.5.2.6 | - | -
4-(phosphonooxy)threonine:NAD oxidoreductase | NAD + 4-(Phosphonooxy)-threonine <-> NADH + CO2 + 3-Amino-2-oxopropyl phosphate | cytosol | 1.1.1.262 | - | -
acetyl-phosphate trimethylamine:thioredoxin disulfide | Phosphate + 2 H+ + BET + trdrd -> H2O + Acetylphosphate + (CH3)3N + trdox | cytosol | 1.21.4.4 | - | -
ferrochelatase | Fe2+ + Protoporphyrin <-> Heme + 2 H+ | cytosol | - | - | -
adenine phosphoribosyltransferase | PPi + AICAR <-> PRPP + C04051 | cytosol | 2.4.2.7 | - | -
3-Hydroxybutyryl-CoA-hydratase | H2O + Crotonyl-CoA <-> 3-Hydroxybutyryl-CoA | cytosol | - | - | -
3-Hydroxybutyryl-CoA-reductase | NAD + 3-Hydroxybutyryl-CoA <-> NADH + H+ + Acetoacetyl-CoA | cytosol | - | - | -
Spermidine dehydrogenase | 4-Aminobutanal + 1,3-Propanediamine + FADH2 -> H2O + FAD + Spermidine | cytosol | - | - | -
Peptidoglycan subunit synthesis | 2 Undecaprenyl-diphospho-N-acetylmuramoyl--N-acetylglucosamine-L-ala-D-glu-meso-2-6-diaminopimeloyl-D-ala-D-ala -> 2 H+ + 2 Bactoprenyl diphosphate + two linked disacharide pentapeptide murein units (uncrosslinked, middle of chain) | cytosol | - | - | -
[enzyme]-S-sulfanylcysteine:tRNA-uridine sulfurtransferase(ATP-hydrolysing) | ATP + tRNA uridine + C15812 <-> PPi + AMP + C15811 + tRNA containing s2U | cytosol | 2.8.1.4 | - | -
3-Phospho-D-glyceroyl phosphate phosphohydrolase | H2O + 1,3-Bisphospho-D-glycerate -> Phosphate + 2 H+ + 3-Phosphoglycerate | cytosol | 3.6.1.7 | - | -
rxn90002 | H+ + 3-Phosphoglycerate + dGTP <-> 1,3-Bisphospho-D-glycerate + dGDP | cytosol | 2.7.2.3 | - | -
rxn90003 | H+ + dATP + 3-Phosphoglycerate <-> dADP + 1,3-Bisphospho-D-glycerate | cytosol | 2.7.2.3 | - | -
Alditol:NAD+ 1-oxidoreductase | NADH + H+ + Aldose -> NAD + Alditol | cytosol | 1.1.1.21 | - | -
Alditol:NADP+ 1-oxidoreductase | NADP + Alditol <-> NADPH + H+ + Aldose | cytosol | 1.1.1.21 | - | -
flavodoxin reductase (NADPH) | NADPH + H+ + flavodoxin (oxidized) <-> NADP + flavodoxin (reduced) | cytosol | 1.18.1.2 | - | -
ribonucleoside-triphosphate reductase (ATP) (flavodoxin) | ATP + flavodoxin (reduced) <-> H2O + dATP + flavodoxin (oxidized) | cytosol | - | - | -
ribonucleoside-triphosphate reductase (CTP) (flavodoxin) | CTP + flavodoxin (reduced) <-> H2O + dCTP + flavodoxin (oxidized) | cytosol | - | - | -